Multi-process regulation > TOR (Target Of Rapamycin) signalling > TORC complex > regulatory component RAPTOR
Setaria viridis, MapMan bin assignment (PLAZA 5.0)

Identifier: 27.10.1.2
Parent bin: Multi-process regulation > TOR (Target Of Rapamycin) signalling > TORC complex

Genes assigned to this bin (2):
- LOC117865629 (regulatory-associated protein of TOR 1)
- LOC117866866 (regulatory-associated protein of TOR 1)
